A KEGG organism pathway
Organism: Acinetobacter yuyunsongii (Prokaryotes > Bacteria > other Gammaproteobacteria > Acinetobacter)
Genes are placed on KEGG's reference pathway by orthology. The organism may not use every step.
Only part of this genome's gene assignments is listed here.

## Reactions
Acetyl-[acyl-carrier protein] + Malonyl-[acyl-carrier protein] => Acetoacetyl-[acp]. Acetyl-[acyl-carrier protein] + Malonyl-[acyl-carrier protein] <=> Acetoacetyl-[acp] + CO2 + Acyl-carrier protein (R04355, EC 2.3.1.41). Catalysed by 3-oxoacyl-[acyl-carrier-protein] synthase I: ABLB98_03560.
Butyryl-[acp] + Malonyl-[acyl-carrier protein] => 3-Oxohexanoyl-[acp]. Butyryl-[acp] + Malonyl-[acyl-carrier protein] <=> 3-Oxohexanoyl-[acp] + CO2 + Acyl-carrier protein (R04952, EC 2.3.1.41). Catalysed by 3-oxoacyl-[acyl-carrier-protein] synthase I: ABLB98_03560.
Hexanoyl-[acp] + Malonyl-[acyl-carrier protein] => 3-Oxooctanoyl-[acp]. Hexanoyl-[acp] + Malonyl-[acyl-carrier protein] <=> 3-Oxooctanoyl-[acp] + CO2 + Acyl-carrier protein (R04957, EC 2.3.1.41). Catalysed by 3-oxoacyl-[acyl-carrier-protein] synthase I: ABLB98_03560.
Octanoyl-[acp] + Malonyl-[acyl-carrier protein] => 3-Oxodecanoyl-[acp]. Octanoyl-[acp] + Malonyl-[acyl-carrier protein] <=> 3-Oxodecanoyl-[acp] + CO2 + Acyl-carrier protein (R04960, EC 2.3.1.41). Catalysed by 3-oxoacyl-[acyl-carrier-protein] synthase I: ABLB98_03560.
Decanoyl-[acp] + Malonyl-[acyl-carrier protein] => 3-Oxododecanoyl-[acp]. Decanoyl-[acp] + Malonyl-[acyl-carrier protein] <=> 3-Oxododecanoyl-[acp] + CO2 + Acyl-carrier protein (R04963, EC 2.3.1.41). Catalysed by 3-oxoacyl-[acyl-carrier-protein] synthase I: ABLB98_03560.
Dodecanoyl-[acyl-carrier protein] + Malonyl-[acyl-carrier protein] => 3-Oxotetradecanoyl-[acp]. Dodecanoyl-[acyl-carrier protein] + Malonyl-[acyl-carrier protein] <=> 3-Oxotetradecanoyl-[acp] + CO2 + Acyl-carrier protein (R04726, EC 2.3.1.41). Catalysed by 3-oxoacyl-[acyl-carrier-protein] synthase I: ABLB98_03560.
Tetradecanoyl-[acp] + Malonyl-[acyl-carrier protein] => 3-Oxohexadecanoyl-[acp]. Tetradecanoyl-[acp] + Malonyl-[acyl-carrier protein] <=> 3-Oxohexadecanoyl-[acp] + CO2 + Acyl-carrier protein (R04968, EC 2.3.1.41). Catalysed by 3-oxoacyl-[acyl-carrier-protein] synthase I: ABLB98_03560.
Acetyl-CoA <=> Malonyl-CoA. ATP + Acetyl-CoA + HCO3- <=> ADP + Orthophosphate + Malonyl-CoA (R00742, EC 6.4.1.2). Catalysed by acetyl-CoA carboxylase, biotin carboxylase subunit: accC (ABLB98_06710); acetyl-CoA carboxylase carboxyl transferase subunit beta: accD (ABLB98_10890); acetyl-CoA carboxylase biotin carboxyl carrier protein: accB (ABLB98_06715).
Acyl-[acyl-carrier protein] + Malonyl-[acyl-carrier protein] => 3-Oxoacyl-[acyl-carrier protein]. Acyl-[acyl-carrier protein] + Malonyl-[acyl-carrier protein] <=> 3-Oxoacyl-[acyl-carrier protein] + CO2 + Acyl-carrier protein (R02768, EC 2.3.1.41). Catalysed by 3-oxoacyl-[acyl-carrier-protein] synthase I: ABLB98_03560.
Hexadecanoyl-[acp] + Malonyl-[acyl-carrier protein] => 3-Oxostearoyl-[acp]. Hexadecanoyl-[acp] + Malonyl-[acyl-carrier protein] <=> 3-Oxostearoyl-[acp] + Acyl-carrier protein + CO2 (R07762, EC 2.3.1.41). Catalysed by 3-oxoacyl-[acyl-carrier-protein] synthase I: ABLB98_03560.

The pathway described above: Fatty acid biosynthesis - Acinetobacter yuyunsongii
KEGG pathway ayu00061
Class: Metabolism > Lipid metabolism
